NADH dehydrogenase in Candidatus Woesearchaeota archaeon

Genome GCA_020343615.1 (Other_Archaea); 2 of 15 orthologous groups present.

- NuoF, NADH:ubiquinone oxidoreductase, NADH-binding 51 kD subunit (chain F) (COG1894; EC 7.1.1.2): JSW73_02390 (UCD04458.1, 370 aa)
  a ubiquinone + NADH + 5 H(+)(in) = a ubiquinol + NAD(+) + 4 H(+)(out)
- NuoE, NADH:ubiquinone oxidoreductase 24 kD subunit (chain E) (COG1905; EC 7.1.1.2): JSW73_02385 (UCD04457.1, 131 aa)
  a ubiquinone + NADH + 5 H(+)(in) = a ubiquinol + NAD(+) + 4 H(+)(out)
Not found in this genome: NuoB (COG0377), NuoD (COG0649), NuoK (COG0713), NuoA (COG0838), NuoJ (COG0839), NuoC (COG0852), NuoH (COG1005), NuoN (COG1007), NuoM (COG1008), NuoL (COG1009), NuoG (COG1034), NuoI (COG1143), NDUFA12 (COG3761)
